Organism: Hydrogenivirga caldilitoris. Proteins placed by automatic annotation (unreviewed entries).

Other members. Genes: efp (BCF55_1155, A0A497XRZ7)

Pathway: polypeptide chain elongation (protein biosynthesis) in Hydrogenivirga caldilitoris.
